Organism: Tripterygium wilfordii
Source: MapMan bin assignment (PLAZA 5.0)

Genes assigned to this bin (1):
- TWI77G0639

MapMan bin: Coenzyme metabolism > pyridoxalphosphate biosynthesis > salvage biosynthetic pathway > pyridoxal kinase (SNO1/SOS4)
Identifier: 7.7.2.1
Parent bin: Coenzyme metabolism > pyridoxalphosphate biosynthesis > salvage biosynthetic pathway
